MapMan bin: RNA biosynthesis > RNA polymerase III-dependent transcription > TFIIIe transcription factor complex > component RPC31
Species: Setaria italica
Database: MapMan bin assignment (PLAZA 5.0)
Identifier: 15.4.5.3
Parent bin: RNA biosynthesis > RNA polymerase III-dependent transcription > TFIIIe transcription factor complex

Genes assigned to this bin (1):
- Seita.2G385900
